A KEGG organism pathway
Organism: Ovis canadensis (bighorn sheep) (Eukaryotes > Animals > Mammals > Artiodactyla)
Projected from a reference pathway through KEGG orthologs, so not all of it need apply to this organism.
Only part of this genome's gene assignments is listed here.

Reactions:
* (Glc)3 (GlcNAc)2 (Man)9 (PP-Dol)1 + Protein asparagine => Dolichyl diphosphate + (Glc)3 (GlcNAc)2 (Man)9 (Asn)1. Protein asparagine + G00008 <=> Dolichyl diphosphate + G00009 (R05976, EC 2.4.99.18). Catalysed by dolichyl-diphosphooligosaccharide---protein glycosyltransferase subunit 4: 138415255, OST4 (138436736); dolichyl-diphosphooligosaccharide---protein glycosyltransferase: STT3B (138424432), STT3A (138426518); dolichyl-diphosphooligosaccharide---protein glycosyltransferase subunit 1 (ribophorin I): RPN1 (138424421); dolichyl-diphosphooligosaccharide---protein glycosyltransferase subunit 2 (ribophorin II): RPN2 (138417725); dolichyl-diphosphooligosaccharide---protein glycosyltransferase subunit DAD1/OST2: DAD1 (138443428); dolichyl-diphosphooligosaccharide---protein glycosyltransferase subunit DDOST/WBP1: DDOST (138434420); dolichyl-diphosphooligosaccharide---protein glycosyltransferase subunit MAGT1/TUSC3: TUSC3 (138431006), MAGT1 (138931097); oligosaccharyltransferase complex subunit OSTC: OSTC (138442332); transmembrane protein 258: TMEM258 (138426912); dolichyl-diphosphooligosaccharide--protein glycosyltransferase subunit KCP2: KRTCAP2 (138433410).
* (GlcNAc)2 (Man)9 (Asn)1 => (GlcNAc)2 (Man)8 (Asn)1. H2O + G00011 <=> D-Mannose + G10694 (R06722, EC 3.2.1.209). Catalysed by endoplasmic reticulum Man9GlcNAc2 1,2-alpha-mannosidase: MAN1B1 (138435283).
* (GlcNAc)2 (Man)8 (Asn)1 => (GlcNAc)2 (Man)5 (Asn)1. G10694 + 3 H2O <=> G00012 + 3 D-Mannose (R12479, EC 3.2.1.113). Catalysed by mannosyl-oligosaccharide alpha-1,2-mannosidase: MAN1A2 (138432513), MAN1C1 (138433036), MAN1A1 (138445260).
* (GlcNAc)2 (Man)5 (Asn)1 => (GlcNAc)3 (Man)5 (Asn)1. UDP-N-acetyl-D-glucosamine + G00012 <=> UDP + G00013 (R05983, EC 2.4.1.101). Catalysed by alpha-1,3-mannosyl-glycoprotein beta-1,2-N-acetylglucosaminyltransferase: MGAT1 (138441203).
* (GlcNAc)3 (Man)5 (Asn)1 => (GlcNAc)3 (Man)3 (Asn)1. G00013 + 2 H2O <=> G00014 + 2 alpha-D-Mannose (R05984, EC 3.2.1.114). Catalysed by alpha-mannosidase II: MAN2A2 (138423907), MAN2A1 (138441544).
* (GlcNAc)3 (Man)3 (Asn)1 => (GlcNAc)4 (Man)3 (Asn)1. UDP-N-acetyl-D-glucosamine + G00014 <=> UDP + G00015 (R05985, EC 2.4.1.143). Catalysed by alpha-1,6-mannosyl-glycoprotein beta-1,2-N-acetylglucosaminyltransferase: MGAT2 (138443542).
* (GlcNAc)4 (Man)3 (Asn)1 => Core fucose. GDP-L-fucose + G00015 <=> GDP + Core fucose (R05988, EC 2.4.1.68). Catalysed by glycoprotein 6-alpha-L-fucosyltransferase: FUT8 (138443822).
* Core fucose => (Gal)2 (GlcNAc)4 (LFuc)1 (Man)3 (Asn)1. 2 UDP-D-galactose + Core fucose <=> 2 UDP + G00017 (R05989, EC 2.4.1.38). Catalysed by beta-1,4-galactosyltransferase 1: B4GALT1 (138433366); beta-1,4-galactosyltransferase 2: B4GALT2 (138440102); beta-1,4-galactosyltransferase 3: B4GALT3 (138417056).
* (GlcNAc)3 (Man)3 (Asn)1 => (GlcNAc)3 (LFuc)1 (Man)3 (Asn)1. GDP-L-fucose + G00014 <=> GDP + G10770 (R09319, EC 2.4.1.68). Catalysed by glycoprotein 6-alpha-L-fucosyltransferase: FUT8.
* (Gal)1 (GlcNAc)3 (LFuc)1 (Man)3 (Asn)1 => (Gal)1 (GlcNAc)2 (LFuc)1 (Man)3 (Asn)1. G13057 + H2O <=> N-Acetyl-D-glucosamine + G13058 (R09323, EC 3.2.1.52). Catalysed by hexosaminidase: HEXD (138414430).
* UDP-N-acetyl-D-glucosamine + N-Acetyl-D-glucosaminyldiphosphodolichol <=> UDP + N,N'-Chitobiosyldiphosphodolichol (R05970, EC 2.4.1.141). Catalysed by beta-1,4-N-acetylglucosaminyltransferase: ALG14 (138444843).
* GDP-D-mannose + N,N'-Chitobiosyldiphosphodolichol <=> GDP + G00003 (R05972, EC 2.4.1.142). Catalysed by beta-1,4-mannosyltransferase: ALG1 (138429602).
* GDP-D-mannose + G00003 <=> GDP + G00004 (R05973, EC 2.4.1.132). Catalysed by alpha-1,3/alpha-1,6-mannosyltransferase: ALG2 (138433420).
* UDP-N-acetyl-D-glucosamine + G00015 <=> UDP + G00020 (R05987, EC 2.4.1.145). Catalysed by alpha-1,3-mannosylglycoprotein beta-1,4-N-acetylglucosaminyltransferase A/B: MGAT4A (138437138), MGAT4B (138440713).
* G00005 + GDP-D-mannose <=> G10526 + GDP (R06127, EC 2.4.1.131). Catalysed by alpha-1,2-mannosyltransferase: ALG11 (138446524).
* G10526 + GDP-D-mannose <=> G00006 + GDP (R06128, EC 2.4.1.131). Catalysed by alpha-1,2-mannosyltransferase: ALG11.
* GDP-D-mannose + G00004 <=> GDP + G00005 (R06238, EC 2.4.1.257). Catalysed by alpha-1,3/alpha-1,6-mannosyltransferase: ALG2.
* Dolichyl phosphate D-mannose + G00006 <=> Dolichyl phosphate + G10595 (R06258, EC 2.4.1.258). Catalysed by alpha-1,3-mannosyltransferase: ALG3 (138435155).
* Dolichyl phosphate D-mannose + G10596 <=> Dolichyl phosphate + G10597 (R06260, EC 2.4.1.260). Catalysed by alpha-1,6-mannosyltransferase: ALG12 (138436183).
* Dolichyl phosphate D-mannose + G10597 <=> Dolichyl phosphate + G00007 (R06261, EC 2.4.1.261). Catalysed by alpha-1,2-mannosyltransferase: ALG9 (138421138).

Interactions and regulation (reference wiring, genes placed by orthology):
* MAN1B1 is linked to MAN1A2/MAN1C1/MAN1A1 (relation type not given).
* MAN1A2/MAN1C1/MAN1A1 is linked to MGAT1 (relation type not given).
* MGAT1 is linked to MAN2A2/MAN2A1 (relation type not given).
* MAN2A2/MAN2A1 is linked to MGAT2 (relation type not given).

Other genes on the map:
* ST3GAL3 (138440085): N-acetyllactosaminide alpha-2,3-sialyltransferase (sialyltransferase 6) [K00781; EC 2.4.3.6]
* CHST8 (138419440): carbohydrate 4-sulfotransferase 8 [K09672; EC 2.8.2.-]
* MGAT4C (138438165): alpha-1,3-mannosylglycoprotein beta-1,4-N-acetylglucosaminyltransferase C [K13748; EC 2.4.1.201, 2.4.1.145]

Name of this pathway: Various types of N-glycan biosynthesis - Ovis canadensis (bighorn sheep)
KEGG pathway ocan00513
Class: Metabolism > Glycan biosynthesis and metabolism

Modules complete in this genome:
* N-glycosylation by oligosaccharyltransferase (M00072)
